# Glycerolipid metabolism - Anastrepha obliqua (West Indian fruit fly)
KEGG pathway aoq00561
Organism: Anastrepha obliqua (West Indian fruit fly) (Eukaryotes > Animals > Insects > Diptera)
Projected from a reference pathway through KEGG orthologs, so not all of it need apply to this organism.
Only part of this genome's gene assignments is listed here.
Class: Metabolism > Lipid metabolism

Triacylglycerol biosynthesis (module M00089, complete in this genome):
(1) sn-Glycerol 3-phosphate => 1-Acyl-sn-glycerol 3-phosphate. sn-Glycerol 3-phosphate + Acyl-CoA <=> 1-Acyl-sn-glycerol 3-phosphate + CoA (R00851, EC 2.3.1.15). Catalysed by glycerol-3-phosphate O-acyltransferase 1/2: mino (129236002); glycerol-3-phosphate O-acyltransferase 3/4: Gpat4 (129245138).
(2) 1-Acyl-sn-glycerol 3-phosphate => Phosphatidate. Phosphatidate + CoA <=> 1-Acyl-sn-glycerol 3-phosphate + Acyl-CoA (R02241, EC 2.3.1.51). Catalysed by lysophosphatidate acyltransferase: Agpat1 (129237128).
(3) Phosphatidate => 1,2-Diacyl-sn-glycerol. Phosphatidate + H2O <=> 1,2-Diacyl-sn-glycerol + Orthophosphate (R02239, EC 3.1.3.4). Catalysed by phospholipid phosphatase: 129241244, 129242408; phosphatidate phosphatase LPIN: Lpin (129245438); diacylglycerol diphosphate phosphatase / phosphatidate phosphatase: 129235345.
(4) 1,2-Diacyl-sn-glycerol => Triacylglycerol. Triacylglycerol + CoA <=> 1,2-Diacyl-sn-glycerol + Acyl-CoA (R02251, EC 2.3.1.20). Catalysed by diacylglycerol O-acyltransferase 1: mdy (129246847).

Further reactions:
- 1-Acylglycerol => Glycerol. 1-Acylglycerol + H2O <=> Glycerol + Fatty acid (R01351, EC 3.1.1.23). Catalysed by abhydrolase domain-containing protein 16A: 129241025.
- Glycerol => sn-Glycerol 3-phosphate. ATP + Glycerol <=> ADP + sn-Glycerol 3-phosphate (R00847, EC 2.7.1.30). Catalysed by glycerol kinase: 129240358, 129241206, 129241404, 129245728.
- 1-Acylglycerol => 1-Acyl-sn-glycerol 3-phosphate. ATP + 1-Acylglycerol <=> ADP + 1-Acyl-sn-glycerol 3-phosphate (R02757, EC 2.7.1.94). Catalysed by acylglycerol kinase: Mulk (129249455).
- 1-Acylglycerol => 1,2-Diacyl-sn-glycerol. Acyl-CoA + 1-Acylglycerol <=> CoA + 1,2-Diacyl-sn-glycerol (R03755, EC 2.3.1.22). Catalysed by DGAT1/2-independent enzyme synthesizing storage lipids: 129237433.
- 1,2-Diacyl-sn-glycerol => Phosphatidate. ATP + 1,2-Diacyl-sn-glycerol <=> ADP + Phosphatidate (R02240, EC 2.7.1.107). Catalysed by diacylglycerol kinase (ATP): Dgk (129245344).
- 1-Acylglycerol => 1,2-Diacyl-sn-glycerol. 2,3-Dehydroacyl-CoA + 1-Acylglycerol <=> CoA + 1,2-Diacyl-sn-glycerol (R03756, EC 2.3.1.22). Catalysed by DGAT1/2-independent enzyme synthesizing storage lipids: 129237433.
- Glycerol <=> D-Glyceraldehyde. Glycerol + NAD+ <=> D-Glyceraldehyde + NADH + H+ (R01036, EC 1.1.1.21). Catalysed by aldehyde reductase: 129241532, 129241533.
- D-Glyceraldehyde <=> D-Glycerate. D-Glyceraldehyde + NAD+ + H2O <=> D-Glycerate + NADH + H+ (R01752, EC 1.2.1.3). Catalysed by aldehyde dehydrogenase (NAD+): 129236476, Aldh (129243800); aldehyde dehydrogenase family 7 member A1: Aldh7A1 (129242426).
- D-Glycerate => 2-Phospho-D-glycerate. D-Glycerate + ATP <=> 2-Phospho-D-glycerate + ADP (R08572, EC 2.7.1.165). Catalysed by glycerate 2-kinase: 129248349.
- Glycerol <=> D-Glyceraldehyde. Glycerol + NADP+ <=> D-Glyceraldehyde + NADPH + H+ (R01041, EC 1.1.1.2, 1.1.1.21). Catalysed by alcohol dehydrogenase (NADP+): 129253111; aldehyde reductase: 129241532, 129241533.

Modules complete in this genome:
- Triacylglycerol biosynthesis (M00089)
